A KEGG organism pathway
Organism: Clostridium innocuum (Prokaryotes > Bacteria > Clostridia > Clostridium)
Genes are placed on KEGG's reference pathway by orthology. The organism may not use every step.

Genes:
* rpoD (G4D55_10990): RNA polymerase primary sigma factor [K03086]
* rpoN (G4D55_01310): RNA polymerase sigma-54 factor [K03092]
* rpoN (G4D55_11235): RNA polymerase sigma-54 factor [K03092]

Name of this pathway: Flagellar assembly - Clostridium innocuum
KEGG pathway ciu02040
Class: Cellular Processes > Cell motility
